One subsystem of EMBL GEMs Domibacillus antri XD80, a genome-scale metabolic model of Domibacillus antri XD80: 3 reactions and 3 genes.
The model file names no subsystems; reactions are grouped by the subsystem or pathway that their identifiers have in BiGG, VMH, KEGG or MetaCyc, so a group may be only a fragment of its pathway.

reaction | equation | compartment | EC | gene rule | PMID
FMN reductase  NADPH dependent | FMN + H+ + NADPH → NADP+ + Flavin mononucleotide reduced | cytosol | - | WP_075398703.1 | -
NADH dehydrogenase  Menaquinone 7  no proton | H+ + NADH + Menaquinone 7 → NAD+ + Menaquinol 7 | cytosol | - | WP_075397217.1 or WP_075397278.1 | -
Nitrate reductase | 2 H+ [cytosol] + Nitrate [cytosol] + Menaquinol 7 [cytosol] → H2O [cytosol] + Nitrite [cytosol] + 2 H+ [extracellular space] + Menaquinone 7 [cytosol] | several | - | - | -

Subsystem: Membrane bioenergetics